Organism: Tsukamurella sputi. Proteins placed by automatic annotation (unreviewed entries).

Sub-pathway: UMP from uracil
Step 1 of 1: uracil phosphoribosyltransferase (EC 2.4.2.9). Genes: FK268_04270 (A0A5C5RWE7)
  UMP + diphosphate = 5-phospho-alpha-D-ribose 1-diphosphate + uracil [RHEA:13017]

Pathway: UMP biosynthesis via salvage pathway (pyrimidine metabolism) in Tsukamurella sputi.
